Pyridoxine 5'-phosphate biosynthesis in Aurantiacibacter spongiae

Class: Cofactor biosynthesis. Proteins placed by automatic annotation (unreviewed entries).

Sub-pathway: pyridoxine 5'-phosphate from D-erythrose 4-phosphate
Step 4 of 5: 4-hydroxythreonine-4-phosphate dehydrogenase (EC 1.1.1.262). Genes: pdxA (EG799_04150, A0A3N5CYD0)
  4-(phosphooxy)-L-threonine + NAD(+) = 3-amino-2-oxopropyl phosphate + CO2 + NADH [RHEA:32275]
Step 5 of 5: pyridoxine 5'-phosphate synthase (EC 2.6.99.2). Genes: pdxJ (EG799_03810, A0A3N5DJH5)
  3-amino-2-oxopropyl phosphate + 1-deoxy-D-xylulose 5-phosphate = pyridoxine 5'-phosphate + phosphate + 2 H2O + H(+) [RHEA:15265]
